Organism: Acrocephalus arundinaceus. Proteins placed by automatic annotation (unreviewed entries).

Sub-pathway: (S)-lactate from pyruvate
Step 1 of 1: L-lactate dehydrogenase (EC 1.1.1.27). Genes: Ldhb (ACRARU_R04511, A0A7K7P3I8), Ldha (ACRARU_R03485, A0A7K7PBR8)
  (S)-lactate + NAD(+) = pyruvate + NADH + H(+) [RHEA:23444]

Pathway: pyruvate fermentation to lactate (fermentation) in Acrocephalus arundinaceus.
